Organism: Polyangium spumosum. Proteins placed by automatic annotation (unreviewed entries).

Other members. Genes: pdxH (GF068_09045, A0A6N7PP43)

Pathway: pyridoxal 5'-phosphate salvage (cofactor metabolism) in Polyangium spumosum.
